Sulfate assimilation in Pelusios castaneus

Class: Sulfur metabolism. Proteins placed by automatic annotation (unreviewed entries).

Other members. Genes: ENSPCEG00000014977.1 (A0A8C8SFU2)
